GMP biosynthesis in Erythrobacter aureus

Class: Purine metabolism. Proteins placed by automatic annotation (unreviewed entries).

Sub-pathway: GMP from XMP (L-Gln route)
Step 1 of 1: GMP synthase (glutamine-hydrolyzing) (EC 6.3.5.2). Genes: guaA (DVR09_01365, A0A345YHJ9)
  XMP + L-glutamine + ATP + H2O = GMP + L-glutamate + AMP + diphosphate + 2 H(+) [RHEA:11680]
